Organism: Boechera stricta
Source: BstrictaCyc enzyme list, placed on PMN pathways by enzyme name (computationally predicted pathway/genome database)

Reactions in order:
1. S-adenosyl-L-methionine + salicylate => methylsalicylate + S-adenosyl-L-homocysteine (EC 2.1.1.274)
   enzyme: salicylate 1-O-methyltransferase, encoded by Bostr.19424s1080, Bostr.5168s0001, Bostr.7867s1507, Bostr.2128s0010, Bostr.13083s0018, Bostr.0597s0149, Bostr.5224s0010, Bostr.0568s0053

Genes (8): Bostr.19424s1080, Bostr.5168s0001, Bostr.7867s1507, Bostr.2128s0010, Bostr.13083s0018, Bostr.0597s0149, Bostr.5224s0010, Bostr.0568s0053

The pathway described above is: methylsalicylate biosynthesis

Identifier: PWY18C3-22
Pathway class: Salicylate Biosynthesis
Linked pathways: methylsalicylate -> methylsalicylate degradation -> phenylpropanoid volatiles glycoconjugation (tomato); salicylate -> salicylate biosynthesis II
Expected taxonomic range: Magnoliopsida
Expected taxonomic range: Magnoliopsida
References: PMID 9881368, 24692651, 23955880, 26197563, 16222805, 11960742, 20462477, 23383981, 12921438, 8880210, 17810266, 15283665, 17904410, 17916738, 17916698, 19131332, 21311035, 20070566, 20059742

Summary (from the reference record of this pathway):
The organic volatile methylsalicylate is one of the more than 400 identified volatile organic compounds (VOCs) in plants detected so far [PMID 9881368] which play important roles in defining taste and aroma in fruits such as tomato [PMID 24692651]. But VOCs also represent compounds involved in plant defense through luring predators to plants preyed on by pests [PMID 23955880, 26197563, 16222805] and reproductive biology by attracting pollinators [PMID 11960742, 20462477, 23383981, 12921438]. Although hundreds of VOCs have been found in tomato, methylsalicylate belongs to the few aroma and flavor forming volatile compounds which are above the range of olfactory threshold perceivable by humans. Methylsalicylate is the principal compound (98%) found in essential oil of the perennial plant wintergreen (Gaultheria procumbens) and has been frequently used as food and medicinal additive claimed to have contributed to a drop in cardiovascular mortality in the United States. On the other side, methylsalicylate has also been under investigation because of potential poisoning effects on humans [PMID 8880210]. The catalyzing enzyme, i.e. salicylate 1-O-methyltransferase has been first characterized from Clarkia breweri which is also a member of a new methyltransferase family referred to as SABATH. Salicylate is known as an hormone that is involved in systemic disease resistant in plants, also referred to as systemic acquired resistance (SAR) [PMID 17810266, 15283665, 17904410] but growing evidence points to methylsalicylate as the transmitted signal [PMID 17916738, 17916698, 19131332, 21311035]. However, in order to initiate SAR methylsalicylate must be converted back to salicylate at the target location because in many cases O-methylester of plant hormones have been shown to be ineffective (see methylsalicylate degradation). In tomato, a cDNA encoding a salicylate O-methyltransferase (SAMT1) has been identified, cloned and expressed in E. coli and subsequently subjected to biochemical assays to determine catalytic properties of the enzyme [PMID 20070566]. It could be demonstrated that the SAMT1 encoded protein was very specific for salicylate forming methylsalicylate, hence acting as a salicylate 1-O-methyltransferase. This finding was confirmed by in vivo experiments with sense and antisense transgenic plants either producing significantly more methylsalicylate than control plants or significantly less of the methylsalicylate product [PMID 20070566]. In addition, silencing SAMT1 resulted in a higher infection rate by spider mites (Tetranychus urticae) in tomato because this plant pest became virtually undetectable for their predators. The switching-off of SAMT1 also made tomato plants more prone towards the root fungus Fusarium oxysporum indicating that SAMT1 and its encoded enzyme is able to interfere with direct and indirect plant defense reactions [PMID 20059742].
